Pathway: Pyrimidine metabolism - Kosakonia oryzendophytica
KEGG pathway koo00240
Organism: Kosakonia oryzendophytica (Prokaryotes > Bacteria > Enterobacteria > Kosakonia)
Derived from the reference map by orthology, which does not show that the pathway is active here.
Only part of this genome's gene assignments is listed here.
Class: Metabolism > Nucleotide metabolism

[De novo pyrimidine biosynthesis, glutamine (+ PRPP) => UMP (module M00051, complete in this genome)]
1) L-Glutamine => Carbamoyl phosphate. 2 ATP + L-Glutamine + HCO3- + H2O <=> 2 ADP + Orthophosphate + L-Glutamate + Carbamoyl phosphate (R00575, EC 6.3.5.5). Catalysed by carbamoyl-phosphate synthase large subunit: carB (O9K67_20885); carbamoyl-phosphate synthase small subunit: carA (O9K67_20890).
2) Carbamoyl phosphate => N-Carbamoyl-L-aspartate. Carbamoyl phosphate + L-Aspartate <=> Orthophosphate + N-Carbamoyl-L-aspartate (R01397, EC 2.1.3.2). Catalysed by aspartate carbamoyltransferase catalytic subunit: pyrB (O9K67_21925); aspartate carbamoyltransferase regulatory subunit: pyrI (O9K67_21930).
3) N-Carbamoyl-L-aspartate <=> (S)-Dihydroorotate. (S)-Dihydroorotate + H2O <=> N-Carbamoyl-L-aspartate (R01993, EC 3.5.2.3). Catalysed by dihydroorotase: O9K67_21995.
4) (S)-Dihydroorotate <=> Orotate. (S)-Dihydroorotate + Quinone <=> Orotate + Hydroquinone (R01868, EC 1.3.5.2). Catalysed by dihydroorotate dehydrogenase: pyrD (O9K67_15985).
5) Orotate + 5-Phospho-alpha-D-ribose 1-diphosphate <=> Orotidine 5'-phosphate. Orotidine 5'-phosphate + Diphosphate <=> Orotate + 5-Phospho-alpha-D-ribose 1-diphosphate (R01870, EC 2.4.2.10). Catalysed by orotate phosphoribosyltransferase: pyrE (O9K67_00545).
6) Orotidine 5'-phosphate => UMP. Orotidine 5'-phosphate <=> UMP + CO2 (R00965, EC 4.1.1.23). Catalysed by orotidine-5'-phosphate decarboxylase: pyrF (O9K67_11670).

[Pyrimidine deoxyribonucleotide biosynthesis, UDP => dTTP (module M00938, complete in this genome)]
1) UDP => dUDP. dUDP + Thioredoxin disulfide + H2O <=> Thioredoxin + UDP (R02018, EC 1.17.4.1). Catalysed by ribonucleoside-diphosphate reductase alpha chain: nrdE (O9K67_05470), nrdA (O9K67_07945); ribonucleoside-diphosphate reductase beta chain: nrdF (O9K67_05465), nrdB (O9K67_07940).
2) dUDP <=> dUTP. ATP + dUDP <=> ADP + dUTP (R02331, EC 2.7.4.6). Catalysed by nucleoside-diphosphate kinase: ndk (O9K67_06640).
3) dUTP => dUMP. dUTP + H2O <=> dUMP + Diphosphate (R02100, EC 3.6.1.23). Catalysed by dUTP diphosphatase: dut (O9K67_00560).
4) dUMP => dTMP. dUMP + 5,10-Methylenetetrahydrofolate <=> Dihydrofolate + dTMP (R02101, EC 2.1.1.45). Catalysed by thymidylate synthase: thyA (O9K67_04625).
5) dTMP => dTDP. ATP + dTMP <=> ADP + dTDP (R02094, EC 2.7.4.9). Catalysed by dTMP kinase: tmk (O9K67_15055).
6) dTDP <=> dTTP. ATP + dTDP <=> ADP + dTTP (R02093, EC 2.7.4.6). Catalysed by nucleoside-diphosphate kinase: ndk.

[Pyrimidine ribonucleotide biosynthesis, UMP => UDP/UTP,CDP/CTP (module M00052, complete in this genome)]
1) UMP <=> UDP. ATP + UMP <=> ADP + UDP (R00158, EC 2.7.4.22). Catalysed by uridylate kinase: pyrH (O9K67_20320).
2) UDP <=> UTP. ATP + UDP <=> ADP + UTP (R00156, EC 2.7.4.6). Catalysed by nucleoside-diphosphate kinase: ndk.
3) UTP => CTP. ATP + UTP + Ammonia <=> ADP + Orthophosphate + CTP (R00571, EC 6.3.4.2). Catalysed by CTP synthase: pyrG (O9K67_19965). Alternatively: ATP + UTP + L-Glutamine + H2O <=> ADP + Orthophosphate + CTP + L-Glutamate (R00573, EC 6.3.4.2). Catalysed by CTP synthase: pyrG.
4) CTP <=> CDP. ATP + CDP <=> ADP + CTP (R00570, EC 2.7.4.6). Catalysed by nucleoside-diphosphate kinase: ndk.

[Pyrimidine degradation, uracil => 3-hydroxypropanoate (module M00939, complete in this genome)]
1) Uracil => (Z)-3-Ureidoacrylate peracid. Uracil + Reduced FMN + Oxygen <=> (Z)-3-Ureidoacrylate peracid + FMN (R09936, EC 1.14.99.46). Catalysed by pyrimidine oxygenase: rutA (O9K67_15450); flavin reductase: rutF (O9K67_15475).
2) (Z)-3-Ureidoacrylate peracid => (Z)-3-Peroxyaminoacrylate. (Z)-3-Ureidoacrylate peracid + H2O <=> (Z)-3-Peroxyaminoacrylate + Carbamate (R09947, EC 3.5.1.110). Catalysed by ureidoacrylate peracid hydrolase: rutB (O9K67_15455).
3) (Z)-3-Peroxyaminoacrylate <=> Aminoacrylate (R09982). Catalysed by aminoacrylate peracid reductase: rutC (O9K67_15460).
4) Aminoacrylate => 3-Oxopropanoate. Aminoacrylate + H2O <=> 3-Oxopropanoate + Ammonia (R09983, EC 3.5.1.-). Catalysed by aminoacrylate hydrolase: rutD (O9K67_15465).
5) 3-Oxopropanoate => 3-Hydroxypropanoate. 3-Hydroxypropanoate + NADP+ <=> 3-Oxopropanoate + NADPH + H+ (R09289, EC 1.1.1.-). Catalysed by 3-hydroxy acid dehydrogenase / malonic semialdehyde reductase: ydfG (O9K67_13285).

[Pyrimidine degradation, uracil => beta-alanine, thymine => 3-aminoisobutanoate (module M00046, complete in this genome)]
1) Uracil <=> 5,6-Dihydrouracil. 5,6-Dihydrouracil + NAD+ <=> Uracil + NADH + H+ (R00977, EC 1.3.1.1). Catalysed by dihydropyrimidine dehydrogenase (NAD+) subunit PreA: preA (O9K67_18345).
2) 5,6-Dihydrouracil <=> 3-Ureidopropionate. 5,6-Dihydrouracil + H2O <=> 3-Ureidopropionate (R02269, EC 3.5.2.2). Catalysed by dihydropyrimidinase: hydA (O9K67_18350).
3) 3-Ureidopropionate => beta-Alanine. Reaction R00905.
4) New starting compound: Thymine <=> (R)-5,6-Dihydrothymine. (R)-5,6-Dihydrothymine + NAD+ <=> Thymine + NADH + H+ (R11026, EC 1.3.1.1). Catalysed by dihydropyrimidine dehydrogenase (NAD+) subunit PreA: preA.
5) (R)-5,6-Dihydrothymine <=> (R)-3-Ureidoisobutyrate. (R)-5,6-Dihydrothymine + H2O <=> (R)-3-Ureidoisobutyrate (R03055, EC 3.5.2.2). Catalysed by dihydropyrimidinase: hydA.
6) (R)-3-Ureidoisobutyrate => (R)-3-Amino-2-methylpropanoate. Reaction R04666.

[Deoxyribonucleotide biosynthesis, ADP/GDP/CDP/UDP => dATP/dGTP/dCTP/dUTP (module M00053, complete in this genome)]
1) ADP => dADP. dADP + Thioredoxin disulfide + H2O <=> Thioredoxin + ADP (R02017, EC 1.17.4.1). Catalysed by ribonucleoside-diphosphate reductase alpha chain: nrdE, nrdA; ribonucleoside-diphosphate reductase beta chain: nrdF, nrdB.
2) dADP => dATP. ATP + dADP <=> ADP + dATP (R01137, EC 2.7.4.6). Catalysed by nucleoside-diphosphate kinase: ndk.
3) New starting compound: GDP => dGDP. dGDP + Thioredoxin disulfide + H2O <=> GDP + Thioredoxin (R02019, EC 1.17.4.1). Catalysed by ribonucleoside-diphosphate reductase alpha chain: nrdE, nrdA; ribonucleoside-diphosphate reductase beta chain: nrdF, nrdB.
4) dGDP => dGTP. ATP + dGDP <=> ADP + dGTP (R01857, EC 2.7.4.6). Catalysed by nucleoside-diphosphate kinase: ndk.
5) New starting compound: CDP => dCDP. dCDP + Thioredoxin disulfide + H2O <=> Thioredoxin + CDP (R02024, EC 1.17.4.1). Catalysed by ribonucleoside-diphosphate reductase alpha chain: nrdE, nrdA; ribonucleoside-diphosphate reductase beta chain: nrdF, nrdB.
6) dCDP <=> dCTP. ATP + dCDP <=> ADP + dCTP (R02326, EC 2.7.4.6). Catalysed by nucleoside-diphosphate kinase: ndk.
7) New starting compound: UDP => dUDP. Reaction R02018 (nrdE, nrdA, nrdF, nrdB), as in step 1 of module M00938.
8) dUDP <=> dUTP. Reaction R02331 (ndk), as in step 2 of module M00938.

[Further reactions]
* Uracil => UMP. UMP + Diphosphate <=> Uracil + 5-Phospho-alpha-D-ribose 1-diphosphate (R00966, EC 2.4.2.9). Catalysed by uracil phosphoribosyltransferase: upp (O9K67_06780).
* UMP => Uridine. UMP + H2O <=> Uridine + Orthophosphate (R00963, EC 3.1.3.5, 3.1.3.-). Catalysed by 5'-nucleotidase: O9K67_17370; 5'/3'-nucleotidase: surE (O9K67_04785), surE (O9K67_08280); pyrimidine 5'-nucleotidase: yjjG (O9K67_21165).
* Uridine => UMP. ATP + Uridine <=> ADP + UMP (R00964, EC 2.7.1.48). Catalysed by uridine kinase: udk (O9K67_08500).
* UMP => Uracil. UMP + H2O <=> Uracil + D-Ribose 5-phosphate (R12955, EC 3.2.2.10). Catalysed by pyrimidine/purine-5'-nucleotide nucleosidase: ppnN (O9K67_20035).
* Uridine => UMP. UTP + Uridine <=> UDP + UMP (R00967). Catalysed by uridine kinase: udk.
* Uridine => UMP. GTP + Uridine <=> GDP + UMP (R00968, EC 2.7.1.48). Catalysed by uridine kinase: udk.
* Uridine => UMP. ITP + Uridine <=> IDP + UMP (R00970). Catalysed by uridine kinase: udk.
* Uridine => Uracil. Uridine + H2O <=> Uracil + D-Ribose (R01080, EC 3.2.2.3, 3.2.2.8). Catalysed by non-specific riboncleoside hydrolase: rihC (O9K67_20910).
* Uridine <=> Uracil. Uridine + Orthophosphate <=> Uracil + alpha-D-Ribose 1-phosphate (R01876, EC 2.4.2.2, 2.4.2.3). Catalysed by uridine phosphorylase: udp (O9K67_23510); purine/pyrimidine-nucleoside phosphorylase: ppnP (O9K67_19465).
* Uridine => UMP. dGTP + Uridine <=> dGDP + UMP (R01880). Catalysed by uridine kinase: udk.
* Uridine => UMP. dTTP + Uridine <=> dTDP + UMP (R02097). Catalysed by uridine kinase: udk.
* Uridine => UMP. dCTP + Uridine <=> dCDP + UMP (R02327). Catalysed by uridine kinase: udk.
* Uridine => UMP. dUTP + Uridine <=> dUDP + UMP (R02332). Catalysed by uridine kinase: udk.
* dUMP => dUDP. ATP + dUMP <=> ADP + dUDP (R02098, EC 2.7.4.9). Catalysed by dTMP kinase: tmk.
* dUMP => Deoxyuridine. dUMP + H2O <=> Deoxyuridine + Orthophosphate (R02102, EC 3.1.3.5, 3.1.3.89, 3.1.3.-). Catalysed by 5'-nucleotidase: O9K67_17370; 5'/3'-nucleotidase: surE; 5'-deoxynucleotidase: yfbR (O9K67_07765); pyrimidine 5'-nucleotidase: yjjG.
* Deoxyuridine => dUMP. ATP + Deoxyuridine <=> ADP + dUMP (R02099, EC 2.7.1.21). Catalysed by thymidine kinase: tdk (O9K67_11460).
* Deoxyuridine <=> Uracil. Deoxyuridine + Orthophosphate <=> Uracil + 2-Deoxy-D-ribose 1-phosphate (R02484, EC 2.4.2.3, 2.4.2.4). Catalysed by uridine phosphorylase: udp; thymidine phosphorylase: deoA (O9K67_21120).
* dTMP => Thymidine. dTMP + H2O <=> Thymidine + Orthophosphate (R01569, EC 3.1.3.5, 3.1.3.89, 3.1.3.-). Catalysed by 5'-nucleotidase: O9K67_17370; 5'/3'-nucleotidase: surE; 5'-deoxynucleotidase: yfbR; pyrimidine 5'-nucleotidase: yjjG.
* Thymidine => dTMP. ATP + Thymidine <=> ADP + dTMP (R01567, EC 2.7.1.21). Catalysed by thymidine kinase: tdk.
* dTMP => Thymine. dTMP + H2O <=> Thymine + 2-Deoxy-D-ribose 1-phosphate (R12956, EC 3.2.2.10). Catalysed by pyrimidine/purine-5'-nucleotide nucleosidase: ppnN.
* Thymidine <=> Thymine + 2-Deoxy-D-ribose 1-phosphate. Thymidine + Orthophosphate <=> Thymine + 2-Deoxy-D-ribose 1-phosphate (R01570, EC 2.4.2.2, 2.4.2.4). Catalysed by thymidine phosphorylase: deoA; purine/pyrimidine-nucleoside phosphorylase: ppnP.
* dTTP => dTMP. dTTP + H2O <=> dTMP + Diphosphate (R11323, EC 3.6.1.9, 3.6.1.-). Catalysed by nucleoside triphosphate diphosphatase: mazG (O9K67_19970); nucleoside triphosphate pyrophosphatase: O9K67_02665.
* Ureidoacrylate => Aminoacrylate + Carbamate. Ureidoacrylate + H2O <=> Aminoacrylate + Carbamate (R09980, EC 3.5.1.110). Catalysed by ureidoacrylate peracid hydrolase: rutB.
* UTP => UMP. UTP + H2O <=> UMP + Diphosphate (R00662, EC 3.6.1.9, 3.6.1.-). Catalysed by nucleoside triphosphate diphosphatase: mazG; nucleoside triphosphate pyrophosphatase: O9K67_02665.
* UTP => dUTP. UTP + Formate <=> dUTP + CO2 + H2O (R11635, EC 1.1.98.6). Catalysed by ribonucleoside-triphosphate reductase (formate): nrdD (O9K67_21965).
* CTP => CMP. CTP + H2O <=> CMP + Diphosphate (R00515, EC 3.6.1.9, 3.6.1.-). Catalysed by nucleoside triphosphate diphosphatase: mazG; nucleoside triphosphate pyrophosphatase: O9K67_02665.
* CMP => Cytosine. CMP + H2O <=> Cytosine + D-Ribose 5-phosphate (R00510, EC 3.2.2.10). Catalysed by pyrimidine/purine-5'-nucleotide nucleosidase: ppnN.
* Cytosine <=> Cytidine. Cytidine + Orthophosphate <=> Cytosine + alpha-D-Ribose 1-phosphate (R02296, EC 2.4.2.2). Catalysed by purine/pyrimidine-nucleoside phosphorylase: ppnP.
* Cytidine => CMP. ATP + Cytidine <=> ADP + CMP (R00513, EC 2.7.1.48). Catalysed by uridine kinase: udk.
* CMP => Cytidine. CMP + H2O <=> Cytidine + Orthophosphate (R00511, EC 3.1.3.5, 3.1.3.-). Catalysed by 5'-nucleotidase: O9K67_17370; 5'/3'-nucleotidase: surE; pyrimidine 5'-nucleotidase: yjjG.
* Cytidine => CMP. UTP + Cytidine <=> UDP + CMP (R00516). Catalysed by uridine kinase: udk.
* CMP <=> CDP. ATP + CMP <=> ADP + CDP (R00512, EC 2.7.4.25). Catalysed by CMP/dCMP kinase: cmk (O9K67_16125).
* dCMP => Deoxycytidine. dCMP + H2O <=> Deoxycytidine + Orthophosphate (R01664, EC 3.1.3.5, 3.1.3.89, 3.1.3.-). Catalysed by 5'-nucleotidase: O9K67_17370; 5'/3'-nucleotidase: surE; 5'-deoxynucleotidase: yfbR; pyrimidine 5'-nucleotidase: yjjG.
* dCMP <=> dCDP. ATP + dCMP <=> ADP + dCDP (R01665, EC 2.7.4.25). Catalysed by CMP/dCMP kinase: cmk.
* 2'-Deoxy-5-hydroxymethylcytidine-5'-diphosphate => 2'-Deoxy-5-hydroxymethylcytidine-5'-triphosphate. 2'-Deoxy-5-hydroxymethylcytidine-5'-diphosphate + ATP <=> 2'-Deoxy-5-hydroxymethylcytidine-5'-triphosphate + ADP (R00139, EC 2.7.4.6). Catalysed by nucleoside-diphosphate kinase: ndk.
* Deoxycytidine => Deoxyuridine. Deoxycytidine + H2O <=> Deoxyuridine + Ammonia (R02485, EC 3.5.4.5). Catalysed by cytidine deaminase: cdd (O9K67_08255).
* dCTP => dUTP. dCTP + H2O <=> dUTP + Ammonia (R02325, EC 3.5.4.13). Catalysed by dCTP deaminase: dcd (O9K67_08505).
* Cytidine => CMP. GTP + Cytidine <=> GDP + CMP (R00517, EC 2.7.1.48). Catalysed by uridine kinase: udk.
* Cytidine => CMP. dATP + Cytidine <=> dADP + CMP (R01548). Catalysed by uridine kinase: udk.
* Cytidine => Uridine. Cytidine + H2O <=> Uridine + Ammonia (R01878, EC 3.5.4.5). Catalysed by cytidine deaminase: cdd.
* Cytidine => CMP. dGTP + Cytidine <=> dGDP + CMP (R02091). Catalysed by uridine kinase: udk.
* Cytidine => Cytosine. Cytidine + H2O <=> Cytosine + D-Ribose (R02137, EC 3.2.2.8). Catalysed by non-specific riboncleoside hydrolase: rihC.
* Cytidine => CMP. dCTP + Cytidine <=> dCDP + CMP (R02371). Catalysed by uridine kinase: udk.
* Cytidine => CMP. dUTP + Cytidine <=> dUDP + CMP (R02372). Catalysed by uridine kinase: udk.
* CTP => dCTP. CTP + Formate <=> dCTP + CO2 + H2O (R11636, EC 1.1.98.6). Catalysed by ribonucleoside-triphosphate reductase (formate): nrdD.
* 2',3'-Cyclic UMP => 3'-UMP. 2',3'-Cyclic UMP + H2O <=> 3'-UMP (R03538, EC 3.1.4.16). Catalysed by 2',3'-cyclic-nucleotide 2'-phosphodiesterase / 3'-nucleotidase: O9K67_22125.
* 3'-UMP => Uridine. 3'-UMP + H2O <=> Uridine + Orthophosphate (R01877, EC 3.1.3.6). Catalysed by 2',3'-cyclic-nucleotide 2'-phosphodiesterase / 3'-nucleotidase: O9K67_22125; 5'/3'-nucleotidase: surE.
* 2',3'-Cyclic CMP => 3'-CMP. 2',3'-Cyclic CMP + H2O <=> 3'-CMP (R03929, EC 3.1.4.16). Catalysed by 2',3'-cyclic-nucleotide 2'-phosphodiesterase / 3'-nucleotidase: O9K67_22125.
* 3'-CMP => Cytidine. 3'-CMP + H2O <=> Cytidine + Orthophosphate (R02370, EC 3.1.3.6). Catalysed by 2',3'-cyclic-nucleotide 2'-phosphodiesterase / 3'-nucleotidase: O9K67_22125; 5'/3'-nucleotidase: surE.

[Modules complete in this genome]
* Pyrimidine degradation, uracil => beta-alanine, thymine => 3-aminoisobutanoate (M00046)
* De novo pyrimidine biosynthesis, glutamine (+ PRPP) => UMP (M00051)
* Pyrimidine ribonucleotide biosynthesis, UMP => UDP/UTP,CDP/CTP (M00052)
* Deoxyribonucleotide biosynthesis, ADP/GDP/CDP/UDP => dATP/dGTP/dCTP/dUTP (M00053)
* Pyrimidine deoxyribonucleotide biosynthesis, UDP => dTTP (M00938)
* Pyrimidine degradation, uracil => 3-hydroxypropanoate (M00939)
